EMBL GEMs Bifidobacterium biavatii DSM 23969: Glycolysis / Gluconeogenesis
Organism: Bifidobacterium biavatii DSM 23969
20 reactions and 24 genes.
The model file names no subsystems; reactions are grouped by the subsystem or pathway that their identifiers have in BiGG, VMH, KEGG or MetaCyc, so a group may be only a fragment of its pathway.

- Ethanol + NADP+ <=> Acetaldehyde + H+ + NADPH in the cytosol. Alcohol dehydrogenase (ethanol, NADP) (EC 1.1.1.1, 1.1.1.184, 1.1.1.2), encoded by WP_033492890.1.
- D-Glycerate 2-phosphate <=> H2O + Phosphoenolpyruvate in the cytosol. Enolase (EC 4.2.1.11), encoded by WP_033492030.1.
- ADP + H+ + Phosphoenolpyruvate => ATP + Pyruvate in the cytosol. Pyruvate kinase (EC 2.7.1.40), encoded by WP_033494751.1.
- L-Lactate + NAD+ <=> H+ + NADH + Pyruvate in the cytosol. L-lactate dehydrogenase (EC 1.1.1.27), encoded by WP_033493661.1 or WP_033495107.1.
- D-Fructose 1,6-bisphosphate <=> Dihydroxyacetone phosphate + Glyceraldehyde 3-phosphate in the cytosol. Fructose-bisphosphate aldolase (EC 4.1.2.13), encoded by WP_033494351.1.
- Dihydroxyacetone phosphate <=> Glyceraldehyde 3-phosphate in the cytosol. Triose-phosphate isomerase (EC 5.3.1.1), encoded by WP_033493655.1 or WP_033493657.1.
- D-Fructose 6-phosphate <=> Dihydroxyacetone + Glyceraldehyde 3-phosphate in the cytosol. Fructose 6-phosphate aldolase (EC 4.1.2), no gene assigned.
- Glyceraldehyde 3-phosphate + NAD+ + Phosphate <=> 3-Phospho-D-glyceroyl phosphate + H+ + NADH in the cytosol. Glyceraldehyde-3-phosphate dehydrogenase (EC 1.2.1.59), encoded by WP_033494856.1.
- 3-Phospho-D-glycerate + ATP <=> 3-Phospho-D-glyceroyl phosphate + ADP in the cytosol. Phosphoglycerate kinase (EC 2.7.2.3), encoded by WP_033493655.1.
- D-Fructose 1,6-bisphosphate + H2O => D-Fructose 6-phosphate + Phosphate in the cytosol. Fructose-bisphosphatase (EC 3.1.3.11), encoded by WP_033492998.1.
- D-Glucose 6-phosphate <=> D-Fructose 6-phosphate in the cytosol. Glucose-6-phosphate isomerase (EC 5.3.1.9), encoded by WP_033494547.1.
- D-Glycerate 2-phosphate <=> 3-Phospho-D-glycerate in the cytosol. Phosphoglycerate mutase (EC 5.4.2.12), encoded by WP_033493235.1 or WP_033493304.1 or WP_033493566.1 or WP_033495339.1 or WP_033495583.1.
- D-Glucose 6-phosphate + H2O => D-Glucose + Phosphate in the cytosol. Glucose-6-phosphate phosphatase (EC 3.1.3.9), encoded by WP_033495936.1.
- ATP + D-Glucose => ADP + D-Glucose 6-phosphate + H+ in the cytosol. Hexokinase (D-glucose:ATP) (EC 2.7.1.2), encoded by WP_033496231.1 or WP_033496557.1.
- Glycogen => Branching glycogen in the cytosol. 1,4-alpha-glucan branching enzyme (glycogen -> bglycogen) (EC 2.4.1.18), encoded by WP_033494779.1.
- Branching glycogen + Phosphate => D-Glucose 1-phosphate in the cytosol. Glycogen phosphorylase (EC 2.4.1.1), encoded by WP_033492782.1.
- ATP + D-Glucose 1-phosphate + H+ => ADPglucose + Diphosphate in the cytosol. Glucose-1-phosphate adenylyltransferase (EC 2.7.7.27), encoded by WP_033495550.1.
- ADPglucose => ADP + Glycogen + H+ in the cytosol. Glycogen synthase (ADPGlc) (EC 2.4.1.21), encoded by WP_051923781.1.
- Glycogen + Phosphate => D-Glucose 1-phosphate in the cytosol. Glycogen phosphorylase, encoded by WP_033492782.1 or WP_033494779.1.
- Branching glycogen => Glycogen in the cytosol. Glycogen debranching enzyme (bglycogen -> glycogen) (EC 2.4.1.18), encoded by WP_033495982.1.